icosapentaenoate biosynthesis II (6-desaturase, mammals) in Roseitalea porphyridii
Subsystem of Roseitalea-porphyridii (paromita98/RECONSTRUCTION-OF-GENOME-SCALE-METABOLIC-MODEL), a genome-scale metabolic model of Roseitalea porphyridii. It holds 33 reactions.

reaction | equation | compartment | EC | gene rule | PMID
rxn00873_c0: Butanoate:CoA ligase (AMP-forming) | ATP + CoA + Butyrate => PPi + H+ + AMP + Butyryl-CoA | cytosol | 6.2.1.3 | - | -
rxn00947_c0: Palmitate:CoA ligase (AMP-forming) | ATP + CoA + Palmitate => PPi + H+ + AMP + Palmitoyl-CoA | cytosol | 6.2.1.3 | - | -
rxn05247_c0: FACOAL140(ISO) | ATP + CoA + fa1 => PPi + AMP + fa1coa | cytosol | 6.2.1.3 | - | -
rxn05248_c0: FACOAL150(anteiso) | ATP + CoA + fa4 => PPi + AMP + fa4coa | cytosol | 6.2.1.3 | - | -
rxn05249_c0: FACOAL150(ISO) | ATP + CoA + fa3 => PPi + AMP + fa3coa | cytosol | 6.2.1.3 | - | -
rxn05250_c0: FACOAL160(ISO) | ATP + CoA + fa6 => PPi + AMP + fa6coa | cytosol | 6.2.1.3 | - | -
rxn05251_c0: FACOAL170(anteiso) | ATP + CoA + fa12 => PPi + AMP + fa12coa | cytosol | 6.2.1.3 | - | -
rxn05252_c0: FACOAL170(ISO) | ATP + CoA + fa11 => PPi + AMP + fa11coa | cytosol | 6.2.1.3 | - | -
rxn05736_c0: acyl-coenzyme A ligase | ATP + CoA + Myristic acid => PPi + H+ + AMP + Myristoyl-CoA | cytosol | 6.2.1.3 | - | -
rxn08448_c0: fatty-acid-CoA ligase (decanoate transport via vectoral Co-A coupling) | ATP [cytosol] + CoA [cytosol] + H+ [extracellular space] + Decanoate [extracellular space] => PPi [cytosol] + 2 H+ [cytosol] + AMP [cytosol] + Decanoyl-CoA [cytosol] | several | 6.2.1.3 | - | -
rxn08449_c0: fatty-acid-CoA ligase (dodecanoate transport via vectoral Co-A coupling) | ATP [cytosol] + CoA [cytosol] + H+ [extracellular space] + ddca [extracellular space] => PPi [cytosol] + 2 H+ [cytosol] + AMP [cytosol] + Lauroyl-CoA [cytosol] | several | 6.2.1.3 | - | -
rxn08450_c0: fatty-acid-CoA ligase (tetradecanoate transport via vectoral Co-A coupling) | ATP [cytosol] + CoA [cytosol] + H+ [extracellular space] + Myristic acid [extracellular space] => PPi [cytosol] + 2 H+ [cytosol] + AMP [cytosol] + Myristoyl-CoA [cytosol] | several | 6.2.1.3 | - | -
rxn08451_c0: fatty-acid-CoA ligase (tetradecenoate transport via vectoral Co-A coupling) | ATP [cytosol] + CoA [cytosol] + H+ [extracellular space] + tetradecenoate [extracellular space] => PPi [cytosol] + H+ [cytosol] + AMP [cytosol] + Tetradecenoyl-CoA [cytosol] | several | 6.2.1.3 | - | -
rxn08452_c0: fatty-acid-CoA ligase (hexadecanoate transport via vectoral Co-A coupling) | ATP [cytosol] + CoA [cytosol] + H+ [extracellular space] + Palmitate [extracellular space] => PPi [cytosol] + 2 H+ [cytosol] + AMP [cytosol] + Palmitoyl-CoA [cytosol] | several | 6.2.1.3 | - | -
rxn08453_c0: fatty-acid-CoA ligase (hexadecenoate transport via vectoral Co-A coupling) | ATP [cytosol] + CoA [cytosol] + H+ [extracellular space] + hexadecenoate [extracellular space] => PPi [cytosol] + H+ [cytosol] + AMP [cytosol] + Hexadecenoyl-CoA [cytosol] | several | 6.2.1.3 | - | -
rxn08454_c0: fatty-acid-CoA ligase (octadecanoate transport via vectoral Co-A coupling) | ATP [cytosol] + CoA [cytosol] + H+ [extracellular space] + ocdca [extracellular space] => PPi [cytosol] + 2 H+ [cytosol] + AMP [cytosol] + strcoa [cytosol] | several | 6.2.1.3 | - | -
rxn08455_c0: fatty-acid-CoA ligase (octadecenoate transport via vectoral Co-A coupling) | ATP [cytosol] + CoA [cytosol] + H+ [extracellular space] + octadecenoate [extracellular space] => PPi [cytosol] + H+ [cytosol] + AMP [cytosol] + Octadecenoyl-CoA [cytosol] | several | 6.2.1.3 | - | -
rxn08456_c0: fatty-acid-CoA ligase (hexanoate transport via vectoral Co-A coupling) | ATP [cytosol] + CoA [cytosol] + H+ [extracellular space] + Hexanoate [extracellular space] => PPi [cytosol] + 2 H+ [cytosol] + AMP [cytosol] + Hexanoyl-CoA [cytosol] | several | 6.2.1.3 | - | -
rxn08457_c0: fatty-acid-CoA ligase (octanoate transport via vectoral Co-A coupling) | ATP [cytosol] + CoA [cytosol] + H+ [extracellular space] + octanoate [extracellular space] => PPi [cytosol] + 2 H+ [cytosol] + AMP [cytosol] + Octanoyl-CoA [cytosol] | several | 6.2.1.3 | - | -
rxn09444_c0: octanoyl-CoA ligase | ATP + CoA + octanoate => PPi + H+ + AMP + Octanoyl-CoA | cytosol | 6.2.1.3 | - | -
rxn09447_c0: fatty-acid--CoA ligase (octadecynoate) | ATP + CoA + octadecynoate => PPi + AMP + Octadecynoyl-CoA | cytosol | 6.2.1.3 | - | -
rxn09449_c0: acyl-coenzyme A ligase | ATP + CoA + ocdca => PPi + H+ + AMP + strcoa | cytosol | 6.2.1.3 | - | -
rxn09452_c0: acyl-coenzyme A ligase | ATP + CoA + ddca => PPi + H+ + AMP + Lauroyl-CoA | cytosol | 6.2.1.3 | - | -
rxn09453_c0: fatty-acid--CoA ligase (decanoate), peroxisomal | ATP + CoA + Decanoate => PPi + H+ + AMP + Decanoyl-CoA | cytosol | 6.2.1.3 | - | -
rxn10019_c0: fatty-acid--CoA ligase (Iso-C16:1) | ATP + CoA + Fatty acid (Iso-C16:1) <=> PPi + H+ + AMP + Iso-C16:1 CoA | cytosol | 6.2.1.3 | - | -
rxn10020_c0: fatty-acid--CoA ligase (anteiso-C17:1) | ATP + CoA + Fatty acid (Anteiso-C17:1) <=> PPi + H+ + AMP + Anteiso-C17:1 CoA | cytosol | 6.2.1.3 | - | -
rxn10021_c0: fatty-acid--CoA ligase (Iso-C17:1) | ATP + CoA + Fatty acid (Iso-C17:1) <=> PPi + H+ + AMP + Iso-C17:1 CoA | cytosol | 6.2.1.3 | - | -
rxn10404_c0: fatty-acid--CoA ligase (Iso-C14:0) | ATP + CoA + fa1 => PPi + AMP + Iso-C14:0 CoA | cytosol | 6.2.1.3 | - | -
rxn10405_c0: fatty-acid--CoA ligase (anteiso-C15:0) | ATP + CoA + fa4 => PPi + AMP + Anteiso-C15:0 CoA | cytosol | 6.2.1.3 | - | -
rxn10406_c0: fatty-acid--CoA ligase (Iso-C15:0) | ATP + CoA + fa3 => PPi + AMP + Iso-C15:0 CoA | cytosol | 6.2.1.3 | - | -
rxn10407_c0: fatty-acid--CoA ligase (Iso-C16:0) | ATP + CoA + fa6 => PPi + AMP + Iso-C16:0 CoA | cytosol | 6.2.1.3 | - | -
rxn10409_c0: fatty-acid--CoA ligase (Iso-C17:0) | ATP + CoA + fa11 => PPi + AMP + Iso-C17:0 CoA | cytosol | 6.2.1.3 | - | -
rxn12282_c0: acyl coa transferase (c18:1(c9)) | ATP + CoA + Oleate => PPi + H+ + AMP + cis-octadec-9-enoyl-coa | cytosol | 6.2.1.3 | - | -